# Retinol metabolism - Apteryx mantelli mantelli (North Island brown kiwi)
KEGG pathway aam00830
Organism: Apteryx mantelli mantelli (North Island brown kiwi) (Eukaryotes > Animals > Birds > Palaeognathae)
Genes are placed on KEGG's reference pathway by orthology. The organism may not use every step.
Class: Metabolism > Metabolism of cofactors and vitamins

Reactions:
* beta-Carotene => Retinal. beta-Carotene + Oxygen <=> 2 Retinal (R00032, EC 1.13.11.63). Catalysed by beta-carotene 15,15'-dioxygenase: BCO1 (106483349).
* Retinal => Retinoate. Retinal + NAD+ + H2O <=> Retinoate + NADH + H+ (R02123, EC 1.2.1.36). Catalysed by retinal dehydrogenase: ALDH1A2 (106496536), 106490505, ALDH1A3 (106495827).
* Retinoate => all-trans-Retinoyl-beta-glucuronide. Retinoate + UDP-glucuronate <=> all-trans-Retinoyl-beta-glucuronide + UDP (R02902, EC 2.4.1.17). Catalysed by glucuronosyltransferase: 106489331, 106484351.
* Retinoate => all-trans-18-Hydroxyretinoic acid. Retinoate + [Reduced NADPH---hemoprotein reductase] + Oxygen <=> all-trans-18-Hydroxyretinoic acid + [Oxidized NADPH---hemoprotein reductase] + H2O (R08390, EC 1.14.14.1, 1.14.14.-). Catalysed by cytochrome P450 family 2 subfamily C: 106498947, 106499405; cytochrome P450 family 3 subfamily A: 106495220, 106495217; cytochrome P450 family 26 subfamily A: 106491528; cytochrome P450 family 26 subfamily B: 106493458; cytochrome P450 family 26 subfamily C: 106491513.
* Retinoate => all-trans-5,6-Epoxyretinoic acid. Retinoate + NADPH + H+ + Oxygen <=> all-trans-5,6-Epoxyretinoic acid + NADP+ + H2O (R08391, EC 1.14.14.1). Catalysed by cytochrome P450 family 3 subfamily A: 106495220, 106495217.
* Retinoate => all-trans-4-Hydroxyretinoic acid. Retinoate + [Reduced NADPH---hemoprotein reductase] + Oxygen <=> all-trans-4-Hydroxyretinoic acid + [Oxidized NADPH---hemoprotein reductase] + H2O (R08392, EC 1.14.14.1, 1.14.14.-). Catalysed by cytochrome P450 family 2 subfamily C: 106498947, 106499405; cytochrome P450 family 2 subfamily W1: 106491342, 106491343; cytochrome P450 family 3 subfamily A: 106495220, 106495217; cytochrome P450 family 26 subfamily A: 106491528; cytochrome P450 family 26 subfamily B: 106493458; cytochrome P450 family 26 subfamily C: 106491513.
* Retinal => Retinoate. Retinal + Oxygen + H2O <=> Retinoate + Hydrogen peroxide (R02125, EC 1.2.3.1). Catalysed by aldehyde oxidase: 106492369, 106492373.
* 11-cis-Retinal <=> 11-cis-Retinol. 11-cis-Retinol + NAD+ <=> 11-cis-Retinal + NADH + H+ (R03048, EC 1.1.1.-). Catalysed by retinol dehydrogenase 10: RDH10 (106484621).
* 11-cis-Retinol => 11-cis-Retinyl palmitate. Palmitoyl-CoA + 11-cis-Retinol <=> CoA + 11-cis-Retinyl palmitate (R08381, EC 2.3.1.76). Catalysed by diacylglycerol O-acyltransferase 1: 106485793, DGAT1 (106487807).
* 11-cis-Retinol => 11-cis-Retinyl palmitate. Palmitoylphosphatidylcholine + 11-cis-Retinol <=> 11-cis-Retinyl palmitate + 2-Acyl-sn-glycero-3-phosphocholine (R08389, EC 2.3.1.135). Catalysed by phosphatidylcholine-retinol O-acyltransferase: LRAT (106492096).
* 11-cis-Retinal <=> 11-cis-Retinol. 11-cis-Retinol + NADP+ <=> 11-cis-Retinal + NADPH + H+ (R08380, EC 1.1.1.-). Catalysed by retinol dehydrogenase 10: RDH10.
* 9-cis-Retinal => 9-cis-Retinoic acid. 9-cis-Retinal + Oxygen + H2O <=> 9-cis-Retinoic acid + Hydrogen peroxide (R08384, EC 1.2.3.1). Catalysed by aldehyde oxidase: 106492369, 106492373.
* 9-cis-Retinal => 9-cis-Retinoic acid. 9-cis-Retinal + NAD+ + H2O <=> 9-cis-Retinoic acid + NADH + H+ (R08385, EC 1.2.1.36). Catalysed by retinal dehydrogenase: ALDH1A2, 106490505, ALDH1A3.
* 9-cis-Retinol <=> 9-cis-Retinal. 9-cis-Retinol + NADP+ <=> 9-cis-Retinal + NADPH + H+ (R08383, EC 1.1.1.-). Catalysed by retinol dehydrogenase 12: RDH12 (106483104).
* Retinol <=> Retinal. Retinol + NAD+ <=> Retinal + NADH + H+ (R02124, EC 1.1.1.1, 1.1.1.105). Catalysed by S-(hydroxymethyl)glutathione dehydrogenase / alcohol dehydrogenase: 106491822; retinol dehydrogenase / 3alpha-hydroxysteroid dehydrogenase: DHRS9 (106499163); retinol dehydrogenase 16: 106482136; alcohol dehydrogenase 1/7: 106491944, 106491945; all-trans-retinol dehydrogenase (NAD+): SDR16C5 (106494376), 106494442.
* Retinol => Retinyl ester. Acyl-CoA + Retinol <=> CoA + Retinyl ester (R02366, EC 2.3.1.76). Catalysed by diacylglycerol O-acyltransferase 1: 106485793, DGAT1.
* Retinyl ester => Retinol. Retinyl palmitate + H2O <=> Retinol + Hexadecanoic acid (R02368, EC 3.1.1.-). Catalysed by patatin-like phospholipase domain-containing protein 4: PNPLA4 (106491516).
* Retinol <=> Retinyl palmitate. Palmitoyl-CoA + Retinol <=> CoA + Retinyl palmitate (R02367, EC 2.3.1.76). Catalysed by diacylglycerol O-acyltransferase 1: 106485793, DGAT1.
* Retinol => all-trans-13,14-Dihydroretinol. all-trans-13,14-Dihydroretinol + Acceptor <=> Retinol + Reduced acceptor (R07163, EC 1.3.99.23). Catalysed by all-trans-retinol 13,14-reductase: RETSAT (106493808).
* Retinol <=> Retinal. Retinol + NADP+ <=> Retinal + NADPH + H+ (R08379, EC 1.1.1.300, 1.1.1.-). Catalysed by short-chain dehydrogenase/reductase 3: DHRS3 (106482457); retinol dehydrogenase 8: 106499780; retinol dehydrogenase 10: RDH10; retinol dehydrogenase 12: RDH12.
* Retinol => Retinyl ester. Phosphatidylcholine + Retinol <=> 2-Acyl-sn-glycero-3-phosphocholine + Retinyl ester (R08387, EC 2.3.1.135). Catalysed by phosphatidylcholine-retinol O-acyltransferase: LRAT.
* Retinyl ester => 11-cis-Retinol. Retinyl ester + H2O <=> 11-cis-Retinol + Fatty acid (R08388, EC 3.1.1.64). Catalysed by retinoid isomerohydrolase / lutein isomerase: RPE65 (106486524).
* Retinol => all-trans-3,4-Didehydroretinol. Retinol + 2 Reduced adrenal ferredoxin + 2 H+ + Oxygen <=> all-trans-3,4-Didehydroretinol + 2 Oxidized adrenal ferredoxin + 2 H2O (R11952, EC 1.14.19.53). Catalysed by all-trans-retinol 3,4-desaturase: 106499209.
